Protein lipoylation via endogenous pathway in Rhodococcus triatomae

Class: Protein modification. Proteins placed by automatic annotation (unreviewed entries).

Sub-pathway: protein N(6)-(lipoyl)lysine from octanoyl-[acyl-carrier-protein]
Step 1 of 2: lipoyl(octanoyl) transferase (EC 2.3.1.181). Genes: lipB (SAMN05444695_102235, A0A1G8D8Y5)
  octanoyl-[ACP] + L-lysyl-[protein] = N(6)-octanoyl-L-lysyl-[protein] + holo-[ACP] + H(+) [RHEA:17665]
Step 2 of 2: lipoyl synthase (EC 2.8.1.8). Genes: lipA (SAMN05444695_102236, A0A1G8D967)
  [[Fe-S] cluster scaffold protein carrying a second [4Fe-4S](2+) cluster] + N(6)-octanoyl-L-lysyl-[protein] + 2 oxidized [2Fe-2S]-[ferredoxin] + 2 S-adenosyl-L-methionine + 4 H(+) = [[Fe-S] cluster scaffold protein] + N(6)-[(R)-dihydrolipoyl]-L-lysyl-[protein] + 4 Fe(3+) + 2 hydrogen sulfide + 2 5'-deoxyadenosine + 2 L-methionine + 2 reduced [2Fe-2S]-[ferredoxin] [RHEA:16585]
